Glyma.19G119300 targets (part 2 of 2)
Glycine max, PlantRegMap

Method: promoter scan with the factor's binding motif, no further support

Genes with the motif in their promoter, continued:
Glyma.11G074700, Glyma.11G078700, Glyma.11G079300, Glyma.11G082000, Glyma.11G082700, Glyma.11G084500, Glyma.11G090000, Glyma.11G091100, Glyma.11G092500, Glyma.11G093400, Glyma.11G094500, Glyma.11G097400, Glyma.11G099000, Glyma.11G108600, Glyma.11G108700, Glyma.11G110200, Glyma.11G112500, Glyma.11G112700, Glyma.11G115800, Glyma.11G117500, Glyma.11G119600, Glyma.11G126700, Glyma.11G132100, Glyma.11G132800, Glyma.11G133000,
Glyma.11G135300, Glyma.11G137600, Glyma.11G138200, Glyma.11G138700, Glyma.11G139800, Glyma.11G141500, Glyma.11G142100, Glyma.11G144700, Glyma.11G147100, Glyma.11G147200, Glyma.11G149700, Glyma.11G150900, Glyma.11G151900, Glyma.11G152000, Glyma.11G153600, Glyma.11G156700, Glyma.11G157000, Glyma.11G162500, Glyma.11G164500, Glyma.11G164600, Glyma.11G169100, Glyma.11G169500, Glyma.11G172000, Glyma.11G172100, Glyma.11G172400,
Glyma.11G174700, Glyma.11G177000, Glyma.11G179700, Glyma.11G181500, Glyma.11G181800, Glyma.11G187700, Glyma.11G189300, Glyma.11G189400, Glyma.11G190500, Glyma.11G193500, Glyma.11G193800, Glyma.11G198800, Glyma.11G199300, Glyma.11G199800, Glyma.11G200000, Glyma.11G200300, Glyma.11G208400, Glyma.11G209200, Glyma.11G210100, Glyma.11G214800, Glyma.11G218000, Glyma.11G219000, Glyma.11G220000, Glyma.11G225300, Glyma.11G232000,
Glyma.11G232700, Glyma.11G235900, Glyma.11G236200, Glyma.11G240300, Glyma.11G241700, Glyma.11G249100, Glyma.11G249300, Glyma.11G249700, Glyma.11G251700, Glyma.11G252000, Glyma.11G254400, Glyma.12G000300, Glyma.12G002800, Glyma.12G006900, Glyma.12G008000, Glyma.12G008600, Glyma.12G015600, Glyma.12G019500, Glyma.12G020000, Glyma.12G020600, Glyma.12G022000, Glyma.12G026300, Glyma.12G033700, Glyma.12G034800, Glyma.12G034900,
Glyma.12G035800, Glyma.12G036500, Glyma.12G038600, Glyma.12G039300, Glyma.12G040300, Glyma.12G044200, Glyma.12G047300, Glyma.12G047400, Glyma.12G050300, Glyma.12G050800, Glyma.12G051100, Glyma.12G052300, Glyma.12G055800, Glyma.12G056800, Glyma.12G060000, Glyma.12G066200, Glyma.12G069400, Glyma.12G070000, Glyma.12G072800, Glyma.12G073100, Glyma.12G075600, Glyma.12G076900, Glyma.12G078100, Glyma.12G080200, Glyma.12G081800,
Glyma.12G085500, Glyma.12G086300, Glyma.12G087600, Glyma.12G088200, Glyma.12G089600, Glyma.12G090100, Glyma.12G091600, Glyma.12G094500, Glyma.12G094600, Glyma.12G098600, Glyma.12G099800, Glyma.12G100600, Glyma.12G101500, Glyma.12G101700, Glyma.12G103500, Glyma.12G107700, Glyma.12G108100, Glyma.12G108700, Glyma.12G108800, Glyma.12G109000, Glyma.12G110700, Glyma.12G114800, Glyma.12G117500, Glyma.12G119000, Glyma.12G119200,
Glyma.12G119400, Glyma.12G121500, Glyma.12G130900, Glyma.12G134700, Glyma.12G136200, Glyma.12G140300, Glyma.12G140900, Glyma.12G143000, Glyma.12G147100, Glyma.12G147800, Glyma.12G148100, Glyma.12G151300, Glyma.12G151700, Glyma.12G152300, Glyma.12G153300, Glyma.12G159600, Glyma.12G162500, Glyma.12G162900, Glyma.12G163700, Glyma.12G168300, Glyma.12G170300, Glyma.12G185600, Glyma.12G186200, Glyma.12G187800, Glyma.12G190900,
Glyma.12G194600, Glyma.12G194900, Glyma.12G196700, Glyma.12G197800, Glyma.12G199000, Glyma.12G202200, Glyma.12G204300, Glyma.12G205700, Glyma.12G207900, Glyma.12G208300, Glyma.12G208400, Glyma.12G209100, Glyma.12G210200, Glyma.12G210700, Glyma.12G213900, Glyma.12G214900, Glyma.12G217700, Glyma.12G217900, Glyma.12G222200, Glyma.12G226400, Glyma.12G234300, Glyma.12G235100, Glyma.12G237400, Glyma.12G239900, Glyma.13G003200,
Glyma.13G004300, Glyma.13G005700, Glyma.13G006400, Glyma.13G024000, Glyma.13G024600, Glyma.13G025200, Glyma.13G027700, Glyma.13G028700, Glyma.13G031900, Glyma.13G037800, Glyma.13G038800, Glyma.13G040700, Glyma.13G041900, Glyma.13G042300, Glyma.13G044000, Glyma.13G046400, Glyma.13G048700, Glyma.13G051000, Glyma.13G062500, Glyma.13G062600, Glyma.13G064600, Glyma.13G065900, Glyma.13G069600, Glyma.13G070500, Glyma.13G072000,
Glyma.13G072400, Glyma.13G074800, Glyma.13G075700, Glyma.13G078100, Glyma.13G079100, Glyma.13G080600, Glyma.13G083300, Glyma.13G083800, Glyma.13G087300, Glyma.13G103200, Glyma.13G104700, Glyma.13G105200, Glyma.13G110900, Glyma.13G111600, Glyma.13G111700, Glyma.13G114000, Glyma.13G116100, Glyma.13G120300, Glyma.13G124000, Glyma.13G124600, Glyma.13G124800, Glyma.13G125600, Glyma.13G128900, Glyma.13G130500, Glyma.13G131100,
Glyma.13G131300, Glyma.13G131500, Glyma.13G132500, Glyma.13G134600, Glyma.13G136500, Glyma.13G137500, Glyma.13G137600, Glyma.13G141500, Glyma.13G142700, Glyma.13G145700, Glyma.13G146200, Glyma.13G147500, Glyma.13G150400, Glyma.13G152000, Glyma.13G153800, Glyma.13G156900, Glyma.13G161300, Glyma.13G161900, Glyma.13G164100, Glyma.13G165400, Glyma.13G166600, Glyma.13G168100, Glyma.13G169000, Glyma.13G169800, Glyma.13G173300,
Glyma.13G173600, Glyma.13G175900, Glyma.13G181700, Glyma.13G184900, Glyma.13G186100, Glyma.13G186400, Glyma.13G187900, Glyma.13G191600, Glyma.13G193000, Glyma.13G200200, Glyma.13G201700, Glyma.13G203600, Glyma.13G210200, Glyma.13G210300, Glyma.13G215900, Glyma.13G221900, Glyma.13G224000, Glyma.13G224100, Glyma.13G227600, Glyma.13G227900, Glyma.13G233700, Glyma.13G234200, Glyma.13G235600, Glyma.13G238500, Glyma.13G242100,
Glyma.13G244800, Glyma.13G254800, Glyma.13G255000, Glyma.13G256300, Glyma.13G257600, Glyma.13G267800, Glyma.13G273300, Glyma.13G275300, Glyma.13G279100, Glyma.13G280700, Glyma.13G282900, Glyma.13G283100, Glyma.13G284500, Glyma.13G286200, Glyma.13G287500, Glyma.13G288300, Glyma.13G291100, Glyma.13G292200, Glyma.13G295200, Glyma.13G295600, Glyma.13G296800, Glyma.13G297400, Glyma.13G299800, Glyma.13G301800, Glyma.13G302700,
Glyma.13G304000, Glyma.13G305900, Glyma.13G308300, Glyma.13G314100, Glyma.13G314700, Glyma.13G315300, Glyma.13G315700, Glyma.13G316800, Glyma.13G319800, Glyma.13G322500, Glyma.13G325300, Glyma.13G325800, Glyma.13G326600, Glyma.13G329900, Glyma.13G330400, Glyma.13G333900, Glyma.13G334900, Glyma.13G337300, Glyma.13G338500, Glyma.13G338700, Glyma.13G344200, Glyma.13G344300, Glyma.13G346900, Glyma.13G350600, Glyma.13G351300,
Glyma.13G351900, Glyma.13G362800, Glyma.13G364200, Glyma.13G366300, Glyma.13G367800, Glyma.13G367900, Glyma.13G368900, Glyma.13G372000, Glyma.13G372300, Glyma.13G372500, Glyma.14G000900, Glyma.14G001800, Glyma.14G002300, Glyma.14G004600, Glyma.14G004800, Glyma.14G006600, Glyma.14G007400, Glyma.14G009300, Glyma.14G014900, Glyma.14G017900, Glyma.14G020100, Glyma.14G022600, Glyma.14G026300, Glyma.14G027700, Glyma.14G029200,
Glyma.14G029400, Glyma.14G042100, Glyma.14G042700, Glyma.14G042900, Glyma.14G044900, Glyma.14G045000, Glyma.14G047100, Glyma.14G047600, Glyma.14G049700, Glyma.14G052800, Glyma.14G054700, Glyma.14G055900, Glyma.14G059600, Glyma.14G061800, Glyma.14G064900, Glyma.14G067900, Glyma.14G072100, Glyma.14G077200, Glyma.14G077800, Glyma.14G078900, Glyma.14G079300, Glyma.14G079700, Glyma.14G081100, Glyma.14G087000, Glyma.14G087400,
Glyma.14G088300, Glyma.14G091100, Glyma.14G096500, Glyma.14G096900, Glyma.14G102600, Glyma.14G105100, Glyma.14G107100, Glyma.14G108200, Glyma.14G113400, Glyma.14G116500, Glyma.14G118400, Glyma.14G119800, Glyma.14G121800, Glyma.14G122200, Glyma.14G122300, Glyma.14G125700, Glyma.14G127200, Glyma.14G133800, Glyma.14G135600, Glyma.14G137000, Glyma.14G137400, Glyma.14G141200, Glyma.14G143100, Glyma.14G144300, Glyma.14G152700,
Glyma.14G158100, Glyma.14G164200, Glyma.14G165000, Glyma.14G167700, Glyma.14G170400, Glyma.14G173200, Glyma.14G175800, Glyma.14G176100, Glyma.14G177400, Glyma.14G178100, Glyma.14G182100, Glyma.14G183600, Glyma.14G183800, Glyma.14G184700, Glyma.14G187100, Glyma.14G189300, Glyma.14G192900, Glyma.14G194300, Glyma.14G201100, Glyma.14G202500, Glyma.14G204600, Glyma.14G207000, Glyma.14G207500, Glyma.14G208300, Glyma.14G210900,
Glyma.14G212400, Glyma.14G213100, Glyma.14G216100, Glyma.15G001300, Glyma.15G001700, Glyma.15G002500, Glyma.15G012700, Glyma.15G014900, Glyma.15G016000, Glyma.15G018000, Glyma.15G020100, Glyma.15G023600, Glyma.15G034800, Glyma.15G037300, Glyma.15G040700, Glyma.15G052100, Glyma.15G055500, Glyma.15G059600, Glyma.15G064100, Glyma.15G064300, Glyma.15G068900, Glyma.15G070600, Glyma.15G070700, Glyma.15G072200, Glyma.15G073500,
Glyma.15G074300, Glyma.15G074600, Glyma.15G074900, Glyma.15G075600, Glyma.15G078600, Glyma.15G079400, Glyma.15G082500, Glyma.15G084600, Glyma.15G097000, Glyma.15G099900, Glyma.15G103600, Glyma.15G104400, Glyma.15G109700, Glyma.15G113900, Glyma.15G114300, Glyma.15G115200, Glyma.15G117600, Glyma.15G122700, Glyma.15G122900, Glyma.15G124400, Glyma.15G130800, Glyma.15G133000, Glyma.15G136400, Glyma.15G140100, Glyma.15G140700,
Glyma.15G141000, Glyma.15G141100, Glyma.15G143800, Glyma.15G147400, Glyma.15G155600, Glyma.15G156100, Glyma.15G156600, Glyma.15G161400, Glyma.15G162300, Glyma.15G163300, Glyma.15G168100, Glyma.15G171300, Glyma.15G172000, Glyma.15G178800, Glyma.15G179500, Glyma.15G182900, Glyma.15G183200, Glyma.15G185800, Glyma.15G188200, Glyma.15G188300, Glyma.15G189300, Glyma.15G189600, Glyma.15G189900, Glyma.15G197100, Glyma.15G198500,
Glyma.15G199400, Glyma.15G199500, Glyma.15G204900, Glyma.15G205100, Glyma.15G205900, Glyma.15G206300, Glyma.15G207800, Glyma.15G208600, Glyma.15G218100, Glyma.15G221600, Glyma.15G223500, Glyma.15G223800, Glyma.15G233300, Glyma.15G234900, Glyma.15G238300, Glyma.15G239400, Glyma.15G241200, Glyma.15G241300, Glyma.15G243000, Glyma.15G243300, Glyma.15G244500, Glyma.15G245600, Glyma.15G246000, Glyma.15G257400, Glyma.15G258800,
Glyma.15G268600, Glyma.15G269300, Glyma.15G271200, Glyma.16G001700, Glyma.16G002700, Glyma.16G004200, Glyma.16G006900, Glyma.16G007400, Glyma.16G012600, Glyma.16G014400, Glyma.16G015400, Glyma.16G016100, Glyma.16G016300, Glyma.16G017000, Glyma.16G027800, Glyma.16G031000, Glyma.16G031700, Glyma.16G035600, Glyma.16G037400, Glyma.16G040100, Glyma.16G040400, Glyma.16G041000, Glyma.16G042500, Glyma.16G043100, Glyma.16G046200,
Glyma.16G048700, Glyma.16G050500, Glyma.16G050900, Glyma.16G051300, Glyma.16G055400, Glyma.16G055600, Glyma.16G058900, Glyma.16G060700, Glyma.16G060800, Glyma.16G061000, Glyma.16G062800, Glyma.16G064400, Glyma.16G064800, Glyma.16G064900, Glyma.16G065000, Glyma.16G065400, Glyma.16G065600, Glyma.16G066000, Glyma.16G066700, Glyma.16G068400, Glyma.16G071600, Glyma.16G073000, Glyma.16G074000, Glyma.16G075100, Glyma.16G077200,
Glyma.16G077500, Glyma.16G078000, Glyma.16G078700, Glyma.16G081300, Glyma.16G081400, Glyma.16G082200, Glyma.16G084700, Glyma.16G087900, Glyma.16G088400, Glyma.16G089200, Glyma.16G094000, Glyma.16G096200, Glyma.16G097100, Glyma.16G098400, Glyma.16G101900, Glyma.16G103400, Glyma.16G103600, Glyma.16G106800, Glyma.16G107400, Glyma.16G107600, Glyma.16G116300, Glyma.16G116800, Glyma.16G118700, Glyma.16G120300, Glyma.16G126300,
Glyma.16G127000, Glyma.16G130100, Glyma.16G134200, Glyma.16G139100, Glyma.16G139200, Glyma.16G143600, Glyma.16G144200, Glyma.16G144500, Glyma.16G144600, Glyma.16G145800, Glyma.16G149100, Glyma.16G159700, Glyma.16G160700, Glyma.16G164400, Glyma.16G166300, Glyma.16G168200, Glyma.16G168500, Glyma.16G172300, Glyma.16G172400, Glyma.16G174200, Glyma.16G180200, Glyma.16G181600, Glyma.16G182100, Glyma.16G184300, Glyma.16G184800,
Glyma.16G185400, Glyma.16G186500, Glyma.16G186700, Glyma.16G187800, Glyma.16G188400, Glyma.16G188700, Glyma.16G188800, Glyma.16G190800, Glyma.16G191700, Glyma.16G191900, Glyma.16G192100, Glyma.16G194800, Glyma.16G196400, Glyma.16G197600, Glyma.16G199200, Glyma.16G208100, Glyma.16G211400, Glyma.16G211800, Glyma.16G215600, Glyma.16G216600, Glyma.16G218400, Glyma.17G001300, Glyma.17G002300, Glyma.17G002400, Glyma.17G012200,
Glyma.17G018400, Glyma.17G018900, Glyma.17G023900, Glyma.17G024500, Glyma.17G026600, Glyma.17G037000, Glyma.17G039100, Glyma.17G042700, Glyma.17G049000, Glyma.17G049700, Glyma.17G053300, Glyma.17G055100, Glyma.17G062900, Glyma.17G063400, Glyma.17G064300, Glyma.17G069600, Glyma.17G070400, Glyma.17G072100, Glyma.17G073600, Glyma.17G079800, Glyma.17G083900, Glyma.17G084600, Glyma.17G087900, Glyma.17G091000, Glyma.17G091800,
Glyma.17G092500, Glyma.17G094300, Glyma.17G097500, Glyma.17G097800, Glyma.17G100400, Glyma.17G101900, Glyma.17G102300, Glyma.17G105000, Glyma.17G111500, Glyma.17G111600, Glyma.17G112300, Glyma.17G116600, Glyma.17G118500, Glyma.17G119700, Glyma.17G122300, Glyma.17G123000, Glyma.17G124800, Glyma.17G125100, Glyma.17G131100, Glyma.17G131800, Glyma.17G133900, Glyma.17G134300, Glyma.17G138400, Glyma.17G141000, Glyma.17G142800,
Glyma.17G148400, Glyma.17G151300, Glyma.17G151600, Glyma.17G154900, Glyma.17G155300, Glyma.17G155700, Glyma.17G155800, Glyma.17G161300, Glyma.17G165100, Glyma.17G165200, Glyma.17G167700, Glyma.17G170000, Glyma.17G170400, Glyma.17G177700, Glyma.17G178800, Glyma.17G179100, Glyma.17G182600, Glyma.17G183100, Glyma.17G190800, Glyma.17G194700, Glyma.17G195800, Glyma.17G198900, Glyma.17G200500, Glyma.17G200900, Glyma.17G201200,
Glyma.17G203000, Glyma.17G203200, Glyma.17G204300, Glyma.17G205200, Glyma.17G206200, Glyma.17G206700, Glyma.17G209400, Glyma.17G210800, Glyma.17G214100, Glyma.17G214600, Glyma.17G214900, Glyma.17G215000, Glyma.17G219700, Glyma.17G222600, Glyma.17G222700, Glyma.17G223800, Glyma.17G224500, Glyma.17G226400, Glyma.17G227600, Glyma.17G228600, Glyma.17G229800, Glyma.17G230800, Glyma.17G232100, Glyma.17G239900, Glyma.17G243400,
Glyma.17G245600, Glyma.17G249800, Glyma.17G250800, Glyma.17G252000, Glyma.17G255600, Glyma.17G255700, Glyma.17G257000, Glyma.17G258800, Glyma.17G261000, Glyma.17G261400, Glyma.18G003200, Glyma.18G004200, Glyma.18G006200, Glyma.18G007900, Glyma.18G009100, Glyma.18G012100, Glyma.18G015800, Glyma.18G016000, Glyma.18G020400, Glyma.18G021000, Glyma.18G022800, Glyma.18G023300, Glyma.18G026600, Glyma.18G026800, Glyma.18G026900,
Glyma.18G027000, Glyma.18G028400, Glyma.18G031400, Glyma.18G035700, Glyma.18G037500, Glyma.18G039700, Glyma.18G040200, Glyma.18G041800, Glyma.18G049500, Glyma.18G049900, Glyma.18G050900, Glyma.18G057700, Glyma.18G058900, Glyma.18G060100, Glyma.18G068900, Glyma.18G069300, Glyma.18G069400, Glyma.18G079300, Glyma.18G079900, Glyma.18G080200, Glyma.18G081000, Glyma.18G082000, Glyma.18G083300, Glyma.18G087100, Glyma.18G087200,
Glyma.18G094300, Glyma.18G103000, Glyma.18G104600, Glyma.18G105100, Glyma.18G106800, Glyma.18G107100, Glyma.18G109900, Glyma.18G111000, Glyma.18G111900, Glyma.18G112600, Glyma.18G113000, Glyma.18G121200, Glyma.18G123300, Glyma.18G128100, Glyma.18G129800, Glyma.18G131200, Glyma.18G131600, Glyma.18G134100, Glyma.18G135600, Glyma.18G135900, Glyma.18G136900, Glyma.18G138800, Glyma.18G139700, Glyma.18G139800, Glyma.18G142300,
Glyma.18G143600, Glyma.18G144400, Glyma.18G144700, Glyma.18G145100, Glyma.18G147000, Glyma.18G148400, Glyma.18G151600, Glyma.18G152000, Glyma.18G152300, Glyma.18G153000, Glyma.18G153800, Glyma.18G154500, Glyma.18G156900, Glyma.18G158500, Glyma.18G159200, Glyma.18G165100, Glyma.18G166900, Glyma.18G168500, Glyma.18G170200, Glyma.18G173200, Glyma.18G176100, Glyma.18G176400, Glyma.18G176500, Glyma.18G177300, Glyma.18G178000,
Glyma.18G179500, Glyma.18G179800, Glyma.18G180300, Glyma.18G180500, Glyma.18G185500, Glyma.18G186900, Glyma.18G190000, Glyma.18G191400, Glyma.18G194300, Glyma.18G195900, Glyma.18G198100, Glyma.18G198200, Glyma.18G198500, Glyma.18G202100, Glyma.18G202500, Glyma.18G204200, Glyma.18G207200, Glyma.18G212800, Glyma.18G217000, Glyma.18G217800, Glyma.18G220600, Glyma.18G221300, Glyma.18G222600, Glyma.18G222800, Glyma.18G223200,
Glyma.18G226500, Glyma.18G227900, Glyma.18G229300, Glyma.18G231200, Glyma.18G232300, Glyma.18G233200, Glyma.18G237500, Glyma.18G249200, Glyma.18G251000, Glyma.18G251700, Glyma.18G252800, Glyma.18G254400, Glyma.18G260500, Glyma.18G260800, Glyma.18G265200, Glyma.18G265300, Glyma.18G267300, Glyma.18G270700, Glyma.18G271500, Glyma.18G273100, Glyma.18G273900, Glyma.18G274200, Glyma.18G274700, Glyma.18G275500, Glyma.18G276500,
Glyma.18G277300, Glyma.18G282900, Glyma.18G283000, Glyma.18G285800, Glyma.18G290300, Glyma.18G293700, Glyma.18G295800, Glyma.18G296200, Glyma.18G296400, Glyma.18G298300, Glyma.18G299800, Glyma.18G300900, Glyma.19G000500, Glyma.19G001500, Glyma.19G001800, Glyma.19G002000, Glyma.19G004900, Glyma.19G006300, Glyma.19G010600, Glyma.19G016000, Glyma.19G016500, Glyma.19G016800, Glyma.19G022700, Glyma.19G023200, Glyma.19G026200,
Glyma.19G026500, Glyma.19G027700, Glyma.19G032900, Glyma.19G036800, Glyma.19G036900, Glyma.19G041200, Glyma.19G043600, Glyma.19G044400, Glyma.19G046400, Glyma.19G046800, Glyma.19G053600, Glyma.19G054900, Glyma.19G055000, Glyma.19G057700, Glyma.19G058900, Glyma.19G059000, Glyma.19G059100, Glyma.19G059200, Glyma.19G059700, Glyma.19G061300, Glyma.19G064300, Glyma.19G067700, Glyma.19G068100, Glyma.19G069400, Glyma.19G069500,
Glyma.19G070600, Glyma.19G072900, Glyma.19G074100, Glyma.19G075800, Glyma.19G076700, Glyma.19G080300, Glyma.19G080500, Glyma.19G081900, Glyma.19G086700, Glyma.19G088500, Glyma.19G099800, Glyma.19G100200, Glyma.19G100400, Glyma.19G104400, Glyma.19G105100, Glyma.19G105800, Glyma.19G107200, Glyma.19G107500, Glyma.19G107700, Glyma.19G108700, Glyma.19G111300, Glyma.19G113300, Glyma.19G115700, Glyma.19G117600, Glyma.19G120100,
Glyma.19G120400, Glyma.19G120600, Glyma.19G121600, Glyma.19G122500, Glyma.19G123200, Glyma.19G123800, Glyma.19G125400, Glyma.19G127500, Glyma.19G128000, Glyma.19G129700, Glyma.19G131000, Glyma.19G131700, Glyma.19G132100, Glyma.19G133600, Glyma.19G134400, Glyma.19G134500, Glyma.19G137400, Glyma.19G138200, Glyma.19G139100, Glyma.19G144000, Glyma.19G148600, Glyma.19G148700, Glyma.19G150200, Glyma.19G151800, Glyma.19G153400,
Glyma.19G158400, Glyma.19G159500, Glyma.19G162200, Glyma.19G166000, Glyma.19G168100, Glyma.19G172800, Glyma.19G175100, Glyma.19G177800, Glyma.19G182300, Glyma.19G186700, Glyma.19G187500, Glyma.19G187800, Glyma.19G190900, Glyma.19G192900, Glyma.19G199800, Glyma.19G208500, Glyma.19G215700, Glyma.19G219100, Glyma.19G220600, Glyma.19G221900, Glyma.19G225800, Glyma.19G226900, Glyma.19G227100, Glyma.19G234100, Glyma.19G238400,
Glyma.19G239400, Glyma.19G239900, Glyma.19G246200, Glyma.19G247100, Glyma.19G247200, Glyma.19G247400, Glyma.19G247700, Glyma.19G248800, Glyma.19G251300, Glyma.19G257700, Glyma.19G259000, Glyma.20G000500, Glyma.20G004600, Glyma.20G006200, Glyma.20G006900, Glyma.20G007400, Glyma.20G009500, Glyma.20G010600, Glyma.20G015400, Glyma.20G016400, Glyma.20G016800, Glyma.20G019900, Glyma.20G021300, Glyma.20G028100, Glyma.20G031400,
Glyma.20G034600, Glyma.20G037300, Glyma.20G038600, Glyma.20G038800, Glyma.20G044600, Glyma.20G048400, Glyma.20G049200, Glyma.20G049700, Glyma.20G052200, Glyma.20G058300, Glyma.20G059400, Glyma.20G062900, Glyma.20G063100, Glyma.20G065700, Glyma.20G066100, Glyma.20G067600, Glyma.20G067800, Glyma.20G069900, Glyma.20G070300, Glyma.20G071300, Glyma.20G071500, Glyma.20G074400, Glyma.20G076800, Glyma.20G077500, Glyma.20G081500,
Glyma.20G085200, Glyma.20G088900, Glyma.20G089000, Glyma.20G091300, Glyma.20G093200, Glyma.20G098000, Glyma.20G100700, Glyma.20G102400, Glyma.20G102600, Glyma.20G103800, Glyma.20G104400, Glyma.20G109300, Glyma.20G114200, Glyma.20G116300, Glyma.20G116700, Glyma.20G118000, Glyma.20G118800, Glyma.20G121900, Glyma.20G124400, Glyma.20G128000, Glyma.20G129200, Glyma.20G132400, Glyma.20G134200, Glyma.20G136200, Glyma.20G139200,
Glyma.20G139700, Glyma.20G139800, Glyma.20G140400, Glyma.20G143600, Glyma.20G144100, Glyma.20G150800, Glyma.20G162400, Glyma.20G162800, Glyma.20G163500, Glyma.20G167100, Glyma.20G167400, Glyma.20G172400, Glyma.20G173400, Glyma.20G174400, Glyma.20G176400, Glyma.20G179500, Glyma.20G180800, Glyma.20G186900, Glyma.20G188200, Glyma.20G191300, Glyma.20G191500, Glyma.20G192300, Glyma.20G196200, Glyma.20G196900, Glyma.20G197100,
Glyma.20G198800, Glyma.20G204500, Glyma.20G205500, Glyma.20G206400, Glyma.20G210300, Glyma.20G221200, Glyma.20G221700, Glyma.20G224400, Glyma.20G224800, Glyma.20G226100, Glyma.20G229200, Glyma.20G229400, Glyma.20G236400, Glyma.20G237700, Glyma.20G239200, Glyma.20G240600, Glyma.20G241000, Glyma.20G241100, Glyma.20G241400, Glyma.20G249700, Glyma.U000400, Glyma.U000700, Glyma.U000800, Glyma.U000900, Glyma.U001100,
Glyma.U001200, Glyma.U001800, Glyma.U006200, Glyma.U006800, Glyma.U008100, Glyma.U008500, Glyma.U016300, Glyma.U017000, Glyma.U017200, Glyma.U017500, Glyma.U018900, Glyma.U021900, Glyma.U026800, Glyma.U026900, Glyma.U032300, Glyma.U033800, Glyma.U034800, Glyma.U040800, Glyma.U044200
